Organism: Alishewanella agri BL06. Proteins placed by automatic annotation (unreviewed entries).

Sub-pathway: 2-hydroxy-3-oxobutyl phosphate from D-ribulose 5-phosphate
Step 1 of 1: 3,4-dihydroxy-2-butanone-4-phosphate synthase (EC 4.1.99.12). Genes: ribB (AGRI_06272, I8U8U9)
  D-ribulose 5-phosphate = (2S)-2-hydroxy-3-oxobutyl phosphate + formate + H(+) [RHEA:18457]

Sub-pathway: 5-amino-6-(D-ribitylamino)uracil from GTP
Step 1 of 4: GTP cyclohydrolase II (EC 3.5.4.25). Genes: ribA (AGRI_03159, I9DV34)
  GTP + 4 H2O = 2,5-diamino-6-hydroxy-4-(5-phosphoribosylamino)-pyrimidine + formate + 2 phosphate + 3 H(+) [RHEA:23704]
Step 2 of 4: diaminohydroxyphosphoribosylaminopyrimidine deaminase (EC 3.5.4.26); 5-amino-6-(5-phosphoribosylamino)uracil reductase (EC 1.1.1.193). Genes: AGRI_06282 (I8UCL1)
  2,5-diamino-6-hydroxy-4-(5-phosphoribosylamino)-pyrimidine + H2O + H(+) = 5-amino-6-(5-phospho-D-ribosylamino)uracil + NH4(+) [RHEA:21868]
  5-amino-6-(5-phospho-D-ribitylamino)uracil + NADP(+) = 5-amino-6-(5-phospho-D-ribosylamino)uracil + NADPH + H(+) [RHEA:17845]

Sub-pathway: riboflavin from 2-hydroxy-3-oxobutyl phosphate and 5-amino-6-(D-ribitylamino)uracil
Step 1 of 2: 6,7-dimethyl-8-ribityllumazine synthase (EC 2.5.1.78). Genes: ribH (AGRI_06267, I9DU88)
  (2S)-2-hydroxy-3-oxobutyl phosphate + 5-amino-6-(D-ribitylamino)uracil = 6,7-dimethyl-8-(1-D-ribityl)lumazine + phosphate + 2 H2O + H(+) [RHEA:26152]

Pathway: riboflavin biosynthesis (cofactor biosynthesis) in Alishewanella agri BL06.
